Oxidative phosphorylation - Ruminiclostridium herbifermentans
KEGG pathway rher00190
Organism: Ruminiclostridium herbifermentans (Prokaryotes > Bacteria > Clostridia > Ruminiclostridium)
Genes are placed on KEGG's reference pathway by orthology. The organism may not use every step.
Class: Metabolism > Energy metabolism

Genes:
- EHE19_014055: NAD(P)/FAD-dependent oxidoreductase [K03885; EC 1.6.5.9]
- EHE19_012630: hypothetical protein [K00405]
- EHE19_017745: F0F1 ATP synthase subunit alpha [K02111; EC 7.1.2.2, 7.2.2.1]
- atpD (EHE19_017735): F0F1 ATP synthase subunit beta [K02112; EC 7.1.2.2, 7.2.2.1]
- EHE19_017740: F0F1 ATP synthase subunit gamma [K02115]
- EHE19_017750: F0F1 ATP synthase subunit delta [K02113]
- EHE19_017730: F0F1 ATP synthase subunit epsilon [K02114]
- EHE19_017765: F0F1 ATP synthase subunit A [K02108]
- atpF (EHE19_017755): F0F1 ATP synthase subunit B [K02109]
- atpE (EHE19_017760): ATP synthase F0 subunit C [K02110]
- EHE19_017855: putative manganese-dependent inorganic diphosphatase [K15986; EC 3.6.1.1]
- EHE19_000070: HAD-IA family hydrolase [K06019; EC 3.6.1.1]

Modules complete in this genome:
- F-type ATPase, prokaryotes and chloroplasts (M00157)
